A KEGG organism pathway
Organism: Ochotona curzoniae (black-lipped pika) (Eukaryotes > Animals > Mammals > Lagomorpha)
Projected from a reference pathway through KEGG orthologs, so not all of it need apply to this organism.

Reaction sequence 1 (genes listed for only part of it):
(1) Dolichyl phosphate => N-Acetyl-D-glucosaminyldiphosphodolichol. Reaction R05969. No gene is listed for this step.
(2) N-Acetyl-D-glucosaminyldiphosphodolichol => N,N'-Chitobiosyldiphosphodolichol. UDP-N-acetyl-D-glucosamine + N-Acetyl-D-glucosaminyldiphosphodolichol <=> UDP + N,N'-Chitobiosyldiphosphodolichol (R05970, EC 2.4.1.141). Catalysed by beta-1,4-N-acetylglucosaminyltransferase: ALG13 (121169520); beta-1,4-N-acetylglucosaminyltransferase: ALG14 (121168464).
(3) N,N'-Chitobiosyldiphosphodolichol => (GlcNAc)2 (Man)1 (PP-Dol)1. GDP-D-mannose + N,N'-Chitobiosyldiphosphodolichol <=> GDP + G00003 (R05972, EC 2.4.1.142). Catalysed by beta-1,4-mannosyltransferase: ALG1 (121151690).
(4) (GlcNAc)2 (Man)1 (PP-Dol)1 => (GlcNAc)2 (Man)2 (PP-Dol)1. GDP-D-mannose + G00003 <=> GDP + G00004 (R05973, EC 2.4.1.132). Catalysed by alpha-1,3/alpha-1,6-mannosyltransferase: ALG2 (121144687).
(5) (GlcNAc)2 (Man)2 (PP-Dol)1 => (GlcNAc)2 (Man)3 (PP-Dol)1. GDP-D-mannose + G00004 <=> GDP + G00005 (R06238, EC 2.4.1.257). Catalysed by alpha-1,3/alpha-1,6-mannosyltransferase: ALG2.
(6) (GlcNAc)2 (Man)3 (PP-Dol)1 => (GlcNAc)2 (Man)4 (PP-Dol)1. G00005 + GDP-D-mannose <=> G10526 + GDP (R06127, EC 2.4.1.131). Catalysed by alpha-1,2-mannosyltransferase: ALG11 (121163724), 121168045.
(7) (GlcNAc)2 (Man)4 (PP-Dol)1 => (GlcNAc)2 (Man)5 (PP-Dol)1. G10526 + GDP-D-mannose <=> G00006 + GDP (R06128, EC 2.4.1.131). Catalysed by alpha-1,2-mannosyltransferase: ALG11, 121168045.
(8) (GlcNAc)2 (Man)5 (PP-Dol)1 => (GlcNAc)2 (Man)6 (PP-Dol)1. Dolichyl phosphate D-mannose + G00006 <=> Dolichyl phosphate + G10595 (R06258, EC 2.4.1.258). Catalysed by alpha-1,3-mannosyltransferase: ALG3 (121171242).
(9) (GlcNAc)2 (Man)6 (PP-Dol)1 => (GlcNAc)2 (Man)7 (PP-Dol)1. Dolichyl phosphate D-mannose + G10595 <=> Dolichyl phosphate + G10596 (R06259, EC 2.4.1.259). Catalysed by alpha-1,2-mannosyltransferase: ALG9 (121154106).
(10) (GlcNAc)2 (Man)7 (PP-Dol)1 => (GlcNAc)2 (Man)8 (PP-Dol)1. Dolichyl phosphate D-mannose + G10596 <=> Dolichyl phosphate + G10597 (R06260, EC 2.4.1.260). Catalysed by alpha-1,6-mannosyltransferase: ALG12 (121161289).
(11) (GlcNAc)2 (Man)8 (PP-Dol)1 => (GlcNAc)2 (Man)9 (PP-Dol)1. Dolichyl phosphate D-mannose + G10597 <=> Dolichyl phosphate + G00007 (R06261, EC 2.4.1.261). Catalysed by alpha-1,2-mannosyltransferase: ALG9.
(12) From the substrate of step 1: Dolichyl phosphate => Dolichyl beta-D-glucosyl phosphate. UDP-glucose + Dolichyl phosphate <=> UDP + Dolichyl beta-D-glucosyl phosphate (R01005, EC 2.4.1.117). Catalysed by dolichyl-phosphate beta-glucosyltransferase: ALG5 (121163743).
(13) Dolichyl beta-D-glucosyl phosphate + (GlcNAc)2 (Man)9 (PP-Dol)1 => (Glc)1 (GlcNAc)2 (Man)9 (PP-Dol)1. Dolichyl D-glucosyl phosphate + G00007 <=> Dolichyl phosphate + G10598 (R06262, EC 2.4.1.267). Catalysed by alpha-1,3-glucosyltransferase: ALG6 (121155230).
(14) (Glc)1 (GlcNAc)2 (Man)9 (PP-Dol)1 => (Glc)2 (GlcNAc)2 (Man)9 (PP-Dol)1. Dolichyl D-glucosyl phosphate + G10598 <=> Dolichyl phosphate + G10599 (R06263, EC 2.4.1.265). Catalysed by alpha-1,3-glucosyltransferase: ALG8 (121145369).
(15) (Glc)2 (GlcNAc)2 (Man)9 (PP-Dol)1 => (Glc)3 (GlcNAc)2 (Man)9 (PP-Dol)1. Dolichyl D-glucosyl phosphate + G10599 <=> Dolichyl phosphate + G00008 (R06264, EC 2.4.1.256). Catalysed by alpha-1,2-glucosyltransferase: ALG10 (121155488).

Reaction sequence 2:
(1) (GlcNAc)3 (Man)5 (Asn)1 => (GlcNAc)3 (Man)3 (Asn)1. G00013 + 2 H2O <=> G00014 + 2 alpha-D-Mannose (R05984, EC 3.2.1.114). Catalysed by alpha-mannosidase II: MAN2A2 (121148684), MAN2A1 (121160364).
(2) (GlcNAc)3 (Man)3 (Asn)1 => (GlcNAc)4 (Man)3 (Asn)1. UDP-N-acetyl-D-glucosamine + G00014 <=> UDP + G00015 (R05985, EC 2.4.1.143). Catalysed by alpha-1,6-mannosyl-glycoprotein beta-1,2-N-acetylglucosaminyltransferase: MGAT2 (121148674).
(3) (GlcNAc)4 (Man)3 (Asn)1 => (GlcNAc)5 (Man)3 (Asn)1. UDP-N-acetyl-D-glucosamine + G00015 <=> UDP + G00019 (R05986, EC 2.4.1.144). Catalysed by beta-1,4-mannosyl-glycoprotein beta-1,4-N-acetylglucosaminyltransferase: MGAT3 (121161684).
(4) From the product of step 2: (GlcNAc)4 (Man)3 (Asn)1 => (GlcNAc)5 (Man)3 (Asn)1. UDP-N-acetyl-D-glucosamine + G00015 <=> UDP + G00020 (R05987, EC 2.4.1.145). Catalysed by alpha-1,3-mannosylglycoprotein beta-1,4-N-acetylglucosaminyltransferase A/B: MGAT4D (121147521), 121164407, MGAT4A (121165200), 121166437.
(5) (GlcNAc)5 (Man)3 (Asn)1 => (GlcNAc)6 (Man)3 (Asn)1. UDP-N-acetyl-D-glucosamine + G00020 <=> UDP + G00021 (R05991, EC 2.4.1.155). Catalysed by alpha-1,3(6)-mannosylglycoprotein beta-1,6-N-acetyl-glucosaminyltransferase: MGAT5 (121150556); mannosyl alpha-1,6-glycoprotein beta-1,6-N-acetyl-glucosaminyltransferase, isozyme B: MGAT5B (121162430).
(6) (GlcNAc)6 (Man)3 (Asn)1 => (GlcNAc)7 (Man)3 (Asn)1. UDP-N-acetyl-D-glucosamine + G00021 <=> UDP + G00022 (R05992, EC 2.4.1.201). Catalysed by alpha-1,3-mannosylglycoprotein beta-1,4-N-acetylglucosaminyltransferase C: MGAT4C (121162579).
(7) From the product of step 2: (GlcNAc)4 (Man)3 (Asn)1 => Core fucose. GDP-L-fucose + G00015 <=> GDP + Core fucose (R05988, EC 2.4.1.68). Catalysed by glycoprotein 6-alpha-L-fucosyltransferase: FUT8 (121153031).
(8) Core fucose => (Gal)2 (GlcNAc)4 (LFuc)1 (Man)3 (Asn)1. 2 UDP-D-galactose + Core fucose <=> 2 UDP + G00017 (R05989, EC 2.4.1.38). Catalysed by beta-1,4-galactosyltransferase 1: B4GALT1 (121145008); beta-1,4-galactosyltransferase 2: B4GALT2 (121152321); beta-1,4-galactosyltransferase 3: B4GALT3 (121171507).
(9) (Gal)2 (GlcNAc)4 (LFuc)1 (Man)3 (Asn)1 => DS 3. 2 CMP-N-acetylneuraminate + G00017 <=> 2 CMP + DS 3 (R05990, EC 2.4.3.1). Catalysed by beta-galactoside alpha-2,6-sialyltransferase (sialyltransferase 1): ST6GAL1 (121171378).

Reaction sequence 3:
(1) (Glc)3 (GlcNAc)2 (Man)9 (Asn)1 => (Glc)2 (GlcNAc)2 (Man)9 (Asn)1. H2O + G00009 <=> beta-D-Glucose + G00171 (R05979, EC 3.2.1.106). Catalysed by mannosyl-oligosaccharide glucosidase: MOGS (121165159).
(2) (Glc)2 (GlcNAc)2 (Man)9 (Asn)1 => (Glc)1 (GlcNAc)2 (Man)9 (Asn)1. H2O + G00171 <=> D-Glucose + G00010 (R05980, EC 3.2.1.207). Catalysed by mannosyl-oligosaccharide alpha-1,3-glucosidase: GANAB (121157624).
(3) (Glc)1 (GlcNAc)2 (Man)9 (Asn)1 => (GlcNAc)2 (Man)9 (Asn)1. H2O + G00010 <=> D-Glucose + G00011 (R05981, EC 3.2.1.207). Catalysed by mannosyl-oligosaccharide alpha-1,3-glucosidase: GANAB.
(4) (GlcNAc)2 (Man)9 (Asn)1 => (GlcNAc)2 (Man)8 (Asn)1. H2O + G00011 <=> D-Mannose + G10694 (R06722, EC 3.2.1.209). Catalysed by endoplasmic reticulum Man9GlcNAc2 1,2-alpha-mannosidase: MAN1B1 (121144616).
(5) (GlcNAc)2 (Man)8 (Asn)1 => (GlcNAc)2 (Man)5 (Asn)1. G10694 + 3 H2O <=> G00012 + 3 D-Mannose (R12479, EC 3.2.1.113). Catalysed by mannosyl-oligosaccharide alpha-1,2-mannosidase: MAN1A1 (121146209), MAN1C1 (121156052), MAN1A2 (121168700).

Further reactions:
* (Glc)3 (GlcNAc)2 (Man)9 (PP-Dol)1 + Protein asparagine => Dolichyl diphosphate + (Glc)3 (GlcNAc)2 (Man)9 (Asn)1. Protein asparagine + G00008 <=> Dolichyl diphosphate + G00009 (R05976, EC 2.4.99.18). Catalysed by dolichyl-diphosphooligosaccharide---protein glycosyltransferase subunit 4: OST4 (121164744); dolichyl-diphosphooligosaccharide---protein glycosyltransferase: STT3B (121145207), STT3A (121154015); dolichyl-diphosphooligosaccharide---protein glycosyltransferase subunit 1 (ribophorin I): RPN1 (121166159); dolichyl-diphosphooligosaccharide---protein glycosyltransferase subunit 2 (ribophorin II): RPN2 (121157353); dolichyl-diphosphooligosaccharide---protein glycosyltransferase subunit DAD1/OST2: DAD1 (121148721); dolichyl-diphosphooligosaccharide---protein glycosyltransferase subunit DDOST/WBP1: DDOST (121161327), 121167580; dolichyl-diphosphooligosaccharide---protein glycosyltransferase subunit MAGT1/TUSC3: TUSC3 (121146673), 121152361, MAGT1 (121169043); oligosaccharyltransferase complex subunit OSTC: OSTC (121147214); transmembrane protein 258: 121150800, TMEM258 (121157593); dolichyl-diphosphooligosaccharide--protein glycosyltransferase subunit KCP2: KRTCAP2 (121168387).
* Dolichol => Dolichyl phosphate. CTP + Dolichol <=> CDP + Dolichyl phosphate (R01018, EC 2.7.1.108). Catalysed by dolichol kinase: DOLK (121172484).
* GDP-mannose + Dolichyl phosphate => Dolichyl phosphate D-mannose. GDP-mannose + Dolichyl phosphate <=> GDP + Dolichyl phosphate D-mannose (R01009, EC 2.4.1.83). Catalysed by dolichol phosphate-mannose biosynthesis regulatory protein: DPM2 (121144809); dolichol-phosphate mannosyltransferase subunit 3: DPM3 (121168540).
* (GlcNAc)2 (Man)5 (Asn)1 => (GlcNAc)3 (Man)5 (Asn)1. UDP-N-acetyl-D-glucosamine + G00012 <=> UDP + G00013 (R05983, EC 2.4.1.101). Catalysed by alpha-1,3-mannosyl-glycoprotein beta-1,2-N-acetylglucosaminyltransferase: MGAT1 (121160367).
* Dolichyl diphosphate => Dolichyl phosphate. Dolichyl diphosphate + H2O <=> Dolichyl phosphate + Orthophosphate (R01004, EC 3.6.1.43). Catalysed by dolichyldiphosphatase: DOLPP1 (121172481).
* Polyprenol => Dolichol. Dolichol + NADP+ <=> Polyprenol + NADPH + H+ (R12299, EC 1.3.1.94). Catalysed by 3-oxo-5-alpha-steroid 4-dehydrogenase 3 / polyprenol reductase: SRD5A3 (121147375).
* ditrans,polycis-Polyprenal => Dolichal. Dolichal + NADP+ <=> ditrans,polycis-Polyprenal + NADPH + H+ (R13444, EC 1.3.1.94). Catalysed by 3-oxo-5-alpha-steroid 4-dehydrogenase 3 / polyprenol reductase: SRD5A3.

Interactions and regulation (reference wiring, genes placed by orthology):
* Key: -> activation, -| inhibition, => induced expression, =| repressed expression, --- binding, -+- dissociation, ..> indirect effect, -/- lost interaction, ... state change.
* MAN1B1 is linked to MAN1A1/MAN1C1/MAN1A2 (relation type not given)
* MAN1A1/MAN1C1/MAN1A2 is linked to MGAT1 (relation type not given)

Other genes on the map:
* ST6GAL2 (121165002): beta-galactoside alpha-2,6-sialyltransferase (sialyltransferase 2) [K00779; EC 2.4.3.1]

This pathway is N-Glycan biosynthesis - Ochotona curzoniae (black-lipped pika).
KEGG pathway ocz00510
Class: Metabolism > Glycan biosynthesis and metabolism

Modules complete in this genome:
* N-glycan precursor biosynthesis (M00055)
* N-glycosylation by oligosaccharyltransferase (M00072)
* N-glycan precursor trimming (M00073)
* N-glycan biosynthesis, complex type (M00075)
